A KEGG organism pathway
Organism: Sulfitobacter albidus (Prokaryotes > Bacteria > Alphaproteobacteria > Sulfitobacter)
Projected from a reference pathway through KEGG orthologs, so not all of it need apply to this organism.

Genes
  KDD17_06195: hypothetical protein [K01921; EC 6.3.2.4]
  alr (KDD17_08070): alanine racemase [K01775; EC 5.1.1.1]
  murF (KDD17_08745): UDP-N-acetylmuramoyl-tripeptide--D-alanyl-D-alanine ligase [K01929; EC 6.3.2.10]
  KDD17_08715: UDP-N-acetylglucosamine--N-acetylmuramyl-(pentapeptide) pyrophosphoryl-undecaprenol N-acetylglucosamine transferase [K02563; EC 2.4.1.227]

The pathway described above: Vancomycin resistance - Sulfitobacter albidus
KEGG pathway sual01502
Class: Human Diseases > Drug resistance: antimicrobial
